RNA processing > mRNA silencing > miRNA pathway > miRNA biogenesis > DCL1-HYL1 miRNA biogenesis complex > endoribonuclease component DCL1
Arabidopsis thaliana, MapMan bin assignment (MapMan store resource 532)

Identifier: 16.5.2.1.1.1
Parent bin: RNA processing > mRNA silencing > miRNA pathway > miRNA biogenesis > DCL1-HYL1 miRNA biogenesis complex

Genes assigned to this bin (1):
- DCL1 (dicer-like 1)
